Organism: Enhydra lutris kenyoni. Proteins placed by automatic annotation (unreviewed entries).

Sub-pathway: AMP from adenine
Step 1 of 1: adenine phosphoribosyltransferase (EC 2.4.2.7). Genes: LOC111152805 (A0A2Y9K1I0)
  AMP + diphosphate = 5-phospho-alpha-D-ribose 1-diphosphate + adenine [RHEA:16609]

Sub-pathway: AMP from adenosine
Step 1 of 1: adenosine kinase (EC 2.7.1.20). Genes: LOC111144874 (A0A2Y9J2S1)
  adenosine + ATP = AMP + ADP + H(+) [RHEA:20824]

Pathway: AMP biosynthesis via salvage pathway (purine metabolism) in Enhydra lutris kenyoni.
